(R)-mevalonate biosynthesis in Serpula lacrymans var. lacrymans S7.3

Class: Metabolic intermediate biosynthesis. Proteins placed by automatic annotation (unreviewed entries).

Sub-pathway: (R)-mevalonate from acetyl-CoA
Step 3 of 3: hydroxymethylglutaryl-CoA reductase (NADPH) (EC 1.1.1.34). Genes: SERLA73DRAFT_149844 (F8PKP5)
  (R)-mevalonate + 2 NADP(+) + CoA = (3S)-3-hydroxy-3-methylglutaryl-CoA + 2 NADPH + 2 H(+) [RHEA:15989]
